Organism: Xanthomonas pisi. Proteins placed by automatic annotation (unreviewed entries).

Sub-pathway: lipid IV(A) from (3R)-3-hydroxytetradecanoyl-[acyl-carrier-protein] and UDP-N-acetyl-alpha-D-glucosamine
Step 1 of 6: acyl-[acyl-carrier-protein]--UDP-N-acetylglucosamine O-acyltransferase (EC 2.3.1.129). Genes: lpxA (XpiCFBP4643_04495, A0A2S7D6E9)
  a (3R)-hydroxyacyl-[ACP] + UDP-N-acetyl-alpha-D-glucosamine = a UDP-3-O-[(3R)-3-hydroxyacyl]-N-acetyl-alpha-D-glucosamine + holo-[ACP] [RHEA:67812]
Step 2 of 6: UDP-3-O-acyl-N-acetylglucosamine deacetylase (EC 3.5.1.108). Genes: lpxC (XpiCFBP4643_01955, A0A2S7D9B2)
  a UDP-3-O-[(3R)-3-hydroxyacyl]-N-acetyl-alpha-D-glucosamine + H2O = a UDP-3-O-[(3R)-3-hydroxyacyl]-alpha-D-glucosamine + acetate [RHEA:67816]
Step 4 of 6: UDP-2,3-diacylglucosamine diphosphatase (EC 3.6.1.54). Genes: lpxH (XpiCFBP4643_00805, A0A2S7D8I2)
  UDP-2-N,3-O-bis[(3R)-3-hydroxytetradecanoyl]-alpha-D-glucosamine + H2O = 2-N,3-O-bis[(3R)-3-hydroxytetradecanoyl]-alpha-D-glucosaminyl 1-phosphate + UMP + 2 H(+) [RHEA:25213]
Step 6 of 6: tetraacyldisaccharide 4'-kinase (EC 2.7.1.130). Genes: lpxK (XpiCFBP4643_18370, A0A2S7CZ81)
  a lipid A disaccharide + ATP = a lipid IVA + ADP + H(+) [RHEA:67840]

Pathway: lipid IV(A) biosynthesis (glycolipid biosynthesis) in Xanthomonas pisi.
